Serotonin biosynthesis in Balearica regulorum gibbericeps

Class: Aromatic compound metabolism. Proteins placed by automatic annotation (unreviewed entries).

Sub-pathway: serotonin from L-tryptophan
Step 1 of 2: tryptophan 5-monooxygenase (EC 1.14.16.4). Genes: N312_00704 (A0A087V3U9)
  (6R)-L-erythro-5,6,7,8-tetrahydrobiopterin + L-tryptophan + O2 = 5-hydroxy-L-tryptophan + (4aS,6R)-4a-hydroxy-L-erythro-5,6,7,8-tetrahydrobiopterin [RHEA:16709]
